A KEGG organism pathway
Organism: Streptomyces griseofuscus (Prokaryotes > Bacteria > Actinomycetota > Streptomyces)
Genes are placed on KEGG's reference pathway by orthology. The organism may not use every step.

[Reactions]
2-Hydroxy-5-methyl-1-naphthoate => 2,7-Dihydroxy-5-methyl-1-naphthoate. 2-Hydroxy-5-methyl-1-naphthoate + 2 Reduced ferredoxin + 2 H+ + Oxygen <=> 2,7-Dihydroxy-5-methyl-1-naphthoate + 2 Oxidized ferredoxin + H2O (R10796, EC 1.14.15.31). Catalysed by 2-hydroxy-5-methyl-1-naphthoate 7-hydroxylase: HEP81_01125, HEP81_01693, HEP81_07958.
D-Mannose 1-phosphate <=> NDP-D-mannose (R11429). Catalysed by NDP-mannose synthase: HEP81_07162.
NDP-D-mannose <=> NDP-4-oxo-6-deoxy-D-mannose (R11430). Catalysed by NDP-hexose 4,6-dehydratase: HEP81_07161.
NDP-2-amino-4-oxo-2,6-dideoxy-D-galactose <=> NDP-2-amino-2,6-dideoxy-D-galactose (R11433). Catalysed by NDP-hexose 4-ketoreductase: HEP81_02847, HEP81_07163.

[Other genes on the map]
HEP81_05515: epoxide hydrolase [K21159]

[Compounds on the reference map, across all species]
L-Tyrosine; Malonyl-CoA; Chorismate; D-Mannose 1-phosphate; 6-Methylsalicylate; C-1027 Chromophore; Aromatized C-1027 chromophore; dTDP-4-dimethylamino-4,6-dideoxy-5-C-methyl-D-allose; 3,4-Dihydro-7-methoxy-2-methylene-3-oxo-2H-1,4-benzoxazine-5-carbonyl-CoA; (S)-3-Chloro-4,5-dihydroxy-beta-phenylalanyl-[pcp]; 3,4-Dihydro-7-methoxy-2-methylene-3-oxo-2H-1,4-benzoxazine-5-carboxylic acid; Calicheamicin gamma(1)I; Neocarzinostatin chromophore; 2-Amino-2-deoxyisochorismate; 3-(1-Carboxyvinyloxy)anthranilate; (S)-3-Chloro-beta-tyrosyl-[pcp]; 2-Hydroxy-7-methoxy-5-methyl-1-naphthoate; 2-Hydroxy-7-methoxy-5-methyl-1-naphthoyl-CoA; 2-Hydroxy-5-methyl-1-naphthoate; 2,7-Dihydroxy-5-methyl-1-naphthoate; Maduropeptin chromophore; Kedarcidin chromophore; 3,4-Dihydro-2-methylene-3-oxo-2H-1,4-benzoxazine-5-carboxylate; 3,4-Dihydro-7-hydroxy-2-methylene-3-oxo-2H-1,4-benzoxazine-5-carboxylate; (S)-beta-Tyrosine; (S)-beta-Tyrosyl-[pcp]; 3-(4-Hydroxyphenyl)-3-oxopropanoyl-[pcp]; 6-Methylsalicylyl-CoA; 3,6-Dimethylsalicylyl-CoA; NDP-D-mannose; NDP-4-oxo-6-deoxy-D-mannose; NDP-2,6-dideoxy-D-glycero-hex-2-enos-4-ulose; NDP-2-amino-4-oxo-2,6-dideoxy-D-galactose; NDP-2-amino-2,6-dideoxy-D-galactose; NDP-2-methylamino-2,6-dideoxy-D-galactose; 3,6,8-Trihydroxy-2-naphthoate; 3,6,7,8-Tetrahydroxy-2-naphthoate; 3-Hydroxy-6,7,8-trimethoxy-2-naphthoate; 3-Hydroxy-7,8-dimethoxy-6-isopropoxy-2-naphthoate; 3-Hydroxy-7,8-dimethoxy-6-isopropoxy-2-naphthoyl-CoA; Azatyrosine; (R)-2-Aza-beta-tyrosine; (R)-2-Aza-beta-tyrosyl-[pcp]; (R)-2-Aza-3-chloro-beta-tyrosyl-[pcp]; Calicheamicinone; Calicheamicin T0; 4-Deoxy-4-thio-alpha-D-digitoxosyl-calicheamicin T0; Calicheamicin PsAg; Calicheamicin alpha1(I); Calicheamicin alpha3(I); Orsellinate-[acp]; 2-Methoxyorsellinate-[acp]; 5-Iodo-2-methoxyorsellinate-[acp]; 3-Hydroxy-5-iodo-2-methoxyorsellinate-[acp]; 5-Iodo-2,3-dimethoxyorsellinate-[acp]; dTDP-4-hydroxyamino-4,6-dideoxy-alpha-D-glucose; dTDP-4-deoxy-4-thio-alpha-D-digitoxose; dTDP-3-O-methyl-beta-L-rhamnose; dTDP-4-ethylamino-3-O-methyl-2,4-dideoxy-L-threo-pentopyranose; 3-Hydroxyhexadeca-4,6,8,10,12,14-hexaenoyl-[acp]; 1,3,5,7,9,11,13-Pentadecaheptaene; 3-(2-Chloro-3-hydroxy-4-methoxyphenyl)-3-hydroxypropanoyl-[pcp]; dTDP-madurosamine

This pathway is Biosynthesis of enediyne antibiotics - Streptomyces griseofuscus.
KEGG pathway sgf01059
Class: Metabolism > Metabolism of terpenoids and polyketides

Enediyne natural products are potent antitumor antibiotics produced by a variety of Actinomycetes. Enediyne has a unique structure consisting of three building blocks: aromatic, sugar and enediyne core. The enediyne core contains two acetylenic groups conjugated to a double bond in a 9- or 10-membered ring, and it is synthesized by an iterative type I polyketide synthase and other tailoring proteins. The 10-membered enediyne such as calicheamicin also contains an allylic trisulfide group, which acts as a trigger for diradical formation. This diagram shows the biosynthesis of C-1027, maduropeptin, neocarzinostatin, kedarcidin and calicheamicin. Some aromatic moieties are synthesized via iterative type I polyketide synthases, and others are derived from chorismate and aromatic amino acids such as tyrosine and azatyrosine. Finally, the aromatic and sugar building blocks are attached to the enediyne core by acyltransferases, condensation enzymes and glucosyltransferases.

[Related pathways]
Phenylalanine, tyrosine and tryptophan biosynthesis; Polyketide sugar unit biosynthesis; Pyruvate metabolism
